Protein lipoylation via endogenous pathway in Leptothrix cholodnii SP-6

Class: Protein modification. Proteins placed by automatic annotation (unreviewed entries).

Sub-pathway: protein N(6)-(lipoyl)lysine from octanoyl-[acyl-carrier-protein]
Step 1 of 2: lipoyl(octanoyl) transferase (EC 2.3.1.181). Genes: lipB (Lcho_0400, B1XX29)
  octanoyl-[ACP] + L-lysyl-[protein] = N(6)-octanoyl-L-lysyl-[protein] + holo-[ACP] + H(+) [RHEA:17665]
